A KEGG organism pathway
Organism: Paenibacillus aurantius (Prokaryotes > Bacteria > Bacilli > Paenibacillus)
Projected from a reference pathway through KEGG orthologs, so not all of it need apply to this organism.

## Reactions
* Acrylamide => Acrylic acid. Acrylic acid + Ammonia <=> Acrylamide + H2O (R05551, EC 3.5.1.4). Catalysed by amidase: MJA45_18560, MJA45_21860.
* 2-Phenylacetamide => Phenylacetic acid. 2-Phenylacetamide + H2O <=> Phenylacetic acid + Ammonia (R02540, EC 3.5.1.4). Catalysed by amidase: MJA45_18560, MJA45_21860.

The pathway described above: Styrene degradation - Paenibacillus aurantius
KEGG pathway paun00643
Class: Metabolism > Xenobiotics biodegradation and metabolism
